Succinyl-CoA degradation in Xenopus tropicalis

Class: Ketone metabolism. Proteins placed by automatic annotation (unreviewed entries).

Sub-pathway: acetoacetyl-CoA from succinyl-CoA
Step 1 of 1: 3-oxoacid CoA-transferase (EC 2.8.3.5). Genes: oxct1 (Q66KJ2)
  a 3-oxo acid + succinyl-CoA = a 3-oxoacyl-CoA + succinate [RHEA:24564]
  acetoacetate + succinyl-CoA = acetoacetyl-CoA + succinate [RHEA:25480]

Not placed at a step:
Other members. Genes: oxct1 (A0A8J0PEM7)
